Glycerol fermentation in Exophiala mesophila

Class: Polyol metabolism. Proteins placed by automatic annotation (unreviewed entries).

Sub-pathway: glycerone phosphate from glycerol (oxidative route)
Step 2 of 2: glycerone kinase (EC 2.7.1.29); triokinase (EC 2.7.1.28). Genes: PV10_04582 (A0A0D1WVI4)
  dihydroxyacetone + ATP = dihydroxyacetone phosphate + ADP + H(+) [RHEA:15773]
  D-glyceraldehyde + ATP = D-glyceraldehyde 3-phosphate + ADP + H(+) [RHEA:13941]
